MapMan bin: Protein translocation > chloroplast > outer envelope insertion system
Species: Salvia bowleyana
Database: MapMan bin assignment (PLAZA 5.0)
Identifier: 23.1.1
Parent bin: Protein translocation > chloroplast
Child terms with annotated genes: Protein translocation > chloroplast > outer envelope insertion system > chaperone (AKR2) (2)

Protein translocation > chloroplast > outer envelope insertion system > chaperone (AKR2) (2):
SalBow5G1968, SalBow6G2707
